Methylglyoxal degradation in Fusarium culmorum

Class: Secondary metabolite metabolism. Proteins placed by automatic annotation (unreviewed entries).

Sub-pathway: (R)-lactate from methylglyoxal
Step 2 of 2: hydroxyacylglutathione hydrolase (EC 3.1.2.6). Genes: FCULG_00008189 (A0A2T4H3I3)
  an S-(2-hydroxyacyl)glutathione + H2O = a 2-hydroxy carboxylate + glutathione + H(+) [RHEA:21864]

Not placed at a step:
Other members. Genes: FCULG_00010272 (A0A2T4GCI6)
